Biosynthesis of siderophore group nonribosomal peptides - Agrobacterium vaccinii
KEGG pathway avq01053
Organism: Agrobacterium vaccinii (Prokaryotes > Bacteria > Alphaproteobacteria > Agrobacterium)
Projected from a reference pathway through KEGG orthologs, so not all of it need apply to this organism.
Class: Metabolism > Metabolism of terpenoids and polyketides

Reactions:
- Citrate + Spermidine => N-Citryl-spermidine. Spermidine + Citrate + ATP <=> N-Citryl-spermidine + AMP + Diphosphate (R12596, EC 6.3.2.-). Catalysed by spermidine-citrate ligase: HRR99_17390.
- N-Citryl-spermidine => N8,N'8-Citryl-bis(spermidine). N-Citryl-spermidine + Spermidine + ATP <=> N8,N'8-Citryl-bis(spermidine) + AMP + Diphosphate (R12598, EC 6.3.2.-). Catalysed by 3,4-dihydroxybenzoyl-citryl-spermidine/N-citryl-spermidine--spermidine ligase: HRR99_17395.
- N1-(3,4-Dihydroxybenzoyl)-N8-citryl spermidine => N1-(3,4-Dihydroxybenzoyl)-N8,N'8-citryl-bis(spermidine). N1-(3,4-Dihydroxybenzoyl)-N8-citryl spermidine + Spermidine + ATP <=> N1-(3,4-Dihydroxybenzoyl)-N8,N'8-citryl-bis(spermidine) + AMP + Diphosphate (R12599, EC 6.3.2.-). Catalysed by 3,4-dihydroxybenzoyl-citryl-spermidine/N-citryl-spermidine--spermidine ligase: HRR99_17395.

Other genes on the map:
- HRR99_17400: AMP-binding protein [K24110; EC 6.2.1.62]
- HRR99_17405: phosphopantetheine-binding protein [K24112; EC 2.-.-.-]

Compounds on the reference map, across all species:
Citrate; 2,3-Dihydroxybenzoate; 3,4-Dihydroxybenzoate; Chorismate; Spermidine; Salicylate; Isochorismate; 3-Dehydroshikimate; (2S,3S)-2,3-Dihydro-2,3-dihydroxybenzoate; Enterochelin; Vibriobactin; Pyochelin; Yersiniabactin; Mycobactin S; Corynebactin; Myxochelin A; Myxochelin B; 3,4-Dihydroxybenzoyl-[aryl-carrier protein]; (3,4-Dihydroxybenzoyl)adenylate; N-Citryl-spermidine; N1-(3,4-Dihydroxybenzoyl)-N8-citryl spermidine; N8,N'8-Citryl-bis(spermidine); N1-(3,4-Dihydroxybenzoyl)-N8,N'8-citryl-bis(spermidine); Petrobactin

Related pathways:
- Phenylalanine, tyrosine and tryptophan biosynthesis
